EMBL GEMs Corallococcus coralloides DSM 2259: Valine, leucine and isoleucine degradation
Organism: Corallococcus coralloides DSM 2259
5 reactions and 4 genes.
The model file names no subsystems; reactions are grouped by the subsystem or pathway that their identifiers have in BiGG, VMH, KEGG or MetaCyc, so a group may be only a fragment of its pathway.

1. 3-hydroxyacyl-CoA dehydratase (3-hydroxyisobutyryl-CoA) (mitochondria) (ECOAH12), EC 4.2.1.17
   H2O + 2-Methylprop-2-enoyl-CoA → (S)-3-Hydroxyisobutyryl-CoA  (cytosol)

2. 2 Methylprop 2 enoyl CoA  2 Methylbut 2 enoyl CoA (ECOAH9ir), EC 4.2.1.17
   H2O + Trans-2-Methylbut-2-enoyl-CoA ⇌ (S)-3-Hydroxy-2-methylbutyryl-CoA  (cytosol)
   Genes: WP_014397059.1

3. 3 hydroxyacyl CoA dehydrogenase  2 Methylacetoacetyl CoA (HACD9), EC 1.1.1.35
   NAD+ + (S)-3-Hydroxy-2-methylbutyryl-CoA ⇌ H+ + NADH + 2-Methyl-3-acetoacetyl-CoA  (cytosol)
   Genes: WP_014395191.1

4. 2-Methylacetyl-CoA thiolase (MACCOAT), EC 2.3.1.9
   CoA + 2-Methyl-3-acetoacetyl-CoA → Acetyl-CoA + Propanoyl-CoA  (cytosol)
   Genes: WP_014395192.1 or WP_014397003.1

5. 2-oxoisovalerate dehydrogenase (acylating; 3-methyl-2-oxopentanoate) (OIVD3), EC 1.2.1.25
   (S)-3-Methyl-2-oxopentanoate + CoA + NAD+ → CO2 + NADH + 2-Methylbutanoyl-CoA  (cytosol)

Genes: WP_014397059.1, WP_014395191.1, WP_014395192.1, WP_014397003.1